Steroid biosynthesis in Vombatus ursinus

Class: Lipid metabolism. Proteins placed by automatic annotation (unreviewed entries).

Member: 17alpha-hydroxyprogesterone deacetylase (EC 1.14.14.32); steroid 17alpha-monooxygenase (EC 1.14.14.19). Genes: CYP17A1 (A0A4X2JXA3)
  17alpha-hydroxypregnenolone + reduced [NADPH--hemoprotein reductase] + O2 = 3beta-hydroxyandrost-5-en-17-one + acetate + oxidized [NADPH--hemoprotein reductase] + H2O + 2 H(+) [RHEA:50244]
  a C21-steroid + reduced [NADPH--hemoprotein reductase] + O2 = a 17alpha-hydroxy-C21-steroid + oxidized [NADPH--hemoprotein reductase] + H2O + H(+) [RHEA:65760]
Member: steroid 17alpha-monooxygenase (EC 1.14.14.19); 17alpha-hydroxyprogesterone deacetylase (EC 1.14.14.32). Genes: CYP17A1 (A0A4X2JQG1)
  a C21-steroid + reduced [NADPH--hemoprotein reductase] + O2 = a 17alpha-hydroxy-C21-steroid + oxidized [NADPH--hemoprotein reductase] + H2O + H(+) [RHEA:65760]
  17alpha-hydroxypregnenolone + reduced [NADPH--hemoprotein reductase] + O2 = 3beta-hydroxyandrost-5-en-17-one + acetate + oxidized [NADPH--hemoprotein reductase] + H2O + 2 H(+) [RHEA:50244]
